Pathway: Homologous recombination - Vagococcus lutrae
KEGG pathway vlu03440
Organism: Vagococcus lutrae (Prokaryotes > Bacteria > Bacilli > Vagococcus)
Projected from a reference pathway through KEGG orthologs, so not all of it need apply to this organism.
Only part of this genome's gene assignments is listed here.
Class: Genetic Information Processing > Replication and repair

## Genes
pnp (M2919_08640): polyribonucleotide nucleotidyltransferase [K00962; EC 2.7.7.8]
dnaB (M2919_06590): replicative DNA helicase [K02314; EC 5.6.2.3]
dnaG (M2919_01200): DNA primase [K02316; EC 2.7.7.101]
polA (M2919_00585): DNA polymerase I [K02335; EC 2.7.7.7]
dnaE (M2919_00895): DNA polymerase III subunit alpha [K02337; EC 2.7.7.7]
dnaN (M2919_06545): DNA polymerase III subunit beta [K02338; EC 2.7.7.7]
holA (M2919_05215): DNA polymerase III subunit delta [K02340; EC 2.7.7.7]
holB (M2919_05340): DNA polymerase III subunit delta' [K02341; EC 2.7.7.7]
dnaX (M2919_05365): DNA polymerase III subunit gamma/tau [K02343; EC 2.7.7.7]
ssb (M2919_06575): single-strand DNA-binding protein [K03111]
ssb (M2919_07580): single-strand DNA-binding protein [K03111]
M2919_03190: exonuclease SbcCD subunit D [K03547]
ruvB (M2919_04890): holliday junction DNA helicase RuvB [K03551; EC 5.6.2.4]
recA (M2919_06160): recombination protein RecA [K03553]
recX (M2919_08965): regulatory protein [K03565]
recO (M2919_01185): DNA repair protein RecO (recombination protein O) [K03584]
recF (M2919_06555): DNA replication and repair protein RecF [K03629]
recN (M2919_04040): DNA repair protein RecN (Recombination protein N) [K03631]
M2919_02180: RecQ family ATP-dependent DNA helicase [K03654; EC 5.6.2.4]
recG (M2919_03635): ATP-dependent DNA helicase RecG [K03655; EC 5.6.2.4]
M2919_06105: AAA family ATPase [K03657; EC 5.6.2.4]
recU (M2919_01870): recombination protein U [K03700]
priA (M2919_03705): primosomal protein N' (replication factor Y) (superfamily II helicase) [K04066; EC 5.6.2.4]
recR (M2919_05355): recombination protein RecR [K06187]
recJ (M2919_01900): single-stranded-DNA-specific exonuclease [K07462; EC 3.1.-.-]
dnaI (M2919_00610): primosomal protein DnaI [K11144]
addA (M2919_00240): ATP-dependent helicase/nuclease subunit A [K16898; EC 5.6.2.4, 3.1.-.-]
